One subsystem of EMBL GEMs Shewanella denitrificans OS217, a genome-scale metabolic model of Shewanella denitrificans OS217: 7 reactions and 9 genes.
The model file names no subsystems; reactions are grouped by the subsystem or pathway that their identifiers have in BiGG, VMH, KEGG or MetaCyc, so a group may be only a fragment of its pathway.

- Isocitrate => Glyoxylate + Succinate in the cytosol. Isocitrate lyase (EC 4.1.3.1), encoded by WP_011495691.1.
- Acetyl-CoA + Glyoxylate + H2O => CoA + H+ + L-Malate in the cytosol. Malate synthase (EC 2.3.3.9), encoded by WP_011494681.1 or WP_011495690.1.
- L-Malate + NAD+ => CO2 + NADH + Pyruvate in the cytosol. Malic enzyme (NAD) (EC 1.1.1.39), encoded by WP_011495191.1 or WP_011497772.1.
- H2O + Diphosphate => H+ + 2 Phosphate in the cytosol. Inorganic diphosphatase (EC 3.6.1.1), encoded by WP_011494936.1 or WP_011495647.1.
- H2O + Inorganic triphosphate => H+ + Phosphate + Diphosphate in the cytosol. Inorganic triphosphatase (EC 3.6.1.25), encoded by WP_011495647.1.
- CO2 + H2O + Phosphoenolpyruvate => H+ + Oxaloacetate + Phosphate in the cytosol. Phosphoenolpyruvate carboxylase (EC 4.1.1.31), encoded by WP_011494711.1.
- ATP + Oxaloacetate => ADP + CO2 + Phosphoenolpyruvate in the cytosol. Phosphoenolpyruvate carboxykinase (EC 4.1.1.49), encoded by WP_011494583.1.

Subsystem: Anaplerotic Reactions